L-phenylalanine degradation in Metallibacterium scheffleri

Class: Amino-acid degradation. Proteins placed by automatic annotation (unreviewed entries).

Sub-pathway: acetoacetate and fumarate from L-phenylalanine
Step 1 of 6: phenylalanine 4-monooxygenase (EC 1.14.16.1). Genes: B1806_01830 (A0A4S3KRY4)
  (6R)-L-erythro-5,6,7,8-tetrahydrobiopterin + L-phenylalanine + O2 = (4aS,6R)-4a-hydroxy-L-erythro-5,6,7,8-tetrahydrobiopterin + L-tyrosine [RHEA:20273]
